# Ascorbate and aldarate metabolism - Vibrio paracholerae
KEGG pathway vpl00053
Organism: Vibrio paracholerae (Prokaryotes > Bacteria > other Gammaproteobacteria > Vibrio)
Projected from a reference pathway through KEGG orthologs, so not all of it need apply to this organism.
Class: Metabolism > Carbohydrate metabolism

Ascorbate degradation, ascorbate => D-xylulose-5P (module M00550, complete in this genome):
Step 1: Ascorbate => L-Ascorbate 6-phosphate. Protein N(pi)-phospho-L-histidine + Ascorbate <=> Protein histidine + L-Ascorbate 6-phosphate (R07671, EC 2.7.1.194). Catalysed by ascorbate PTS system EIIA or EIIAB component: ulaC (SA104470976_03111); ascorbate PTS system EIIB component: ulaA (SA104470976_03112).
Step 2: L-Ascorbate 6-phosphate => 3-Dehydro-L-gulonate 6-phosphate. L-Ascorbate 6-phosphate + H2O <=> 3-Dehydro-L-gulonate 6-phosphate (R07677, EC 3.1.1.-). Catalysed by L-ascorbate 6-phosphate lactonase: ulaG (SA104470976_03114).
Step 3: 3-Dehydro-L-gulonate 6-phosphate => L-Xylulose 5-phosphate. 3-Dehydro-L-gulonate 6-phosphate + H+ <=> L-Xylulose 5-phosphate + CO2 (R07125, EC 4.1.1.85). Catalysed by 3-dehydro-L-gulonate-6-phosphate decarboxylase: ulaD (SA104470976_03108).
Step 4: L-Xylulose 5-phosphate => L-Ribulose 5-phosphate. L-Ribulose 5-phosphate <=> L-Xylulose 5-phosphate (R03244, EC 5.1.3.22). Catalysed by L-ribulose-5-phosphate 3-epimerase: ulaE (SA104470976_03107).
Step 5: L-Ribulose 5-phosphate <=> D-Xylulose 5-phosphate (R05850, EC 5.1.3.4). Catalysed by L-ribulose-5-phosphate 4-epimerase: araD (SA104470976_03110).

Further reactions:
* UDP-glucose => UDP-glucuronate. UDP-glucose + H2O + 2 NAD+ <=> UDP-glucuronate + 2 NADH + 2 H+ (R00286, EC 1.1.1.22). Catalysed by UDPglucose 6-dehydrogenase: ugd (SA104470976_03520).

Modules complete in this genome:
* Ascorbate degradation, ascorbate => D-xylulose-5P (M00550)
